PpGpp biosynthesis in Megasphaera paucivorans

Class: Purine metabolism. Proteins placed by automatic annotation (unreviewed entries).

Sub-pathway: ppGpp from GTP
Step 1 of 2: GTP diphosphokinase (EC 2.7.6.5). Genes: SAMN05660299_00067 (A0A1G9Q0R8)
  GTP + ATP = guanosine 3'-diphosphate 5'-triphosphate + AMP [RHEA:22088]

Not placed at a step:
Other members. Genes: SAMN05660299_01365 (A0A1G9V8A9)
